EMBL GEMs Alistipes inops 627: Riboflavin metabolism
Organism: Alistipes inops 627
3 reactions and 2 genes.
The model file names no subsystems; reactions are grouped by the subsystem or pathway that their identifiers have in BiGG, VMH, KEGG or MetaCyc, so a group may be only a fragment of its pathway.

- FMN + H2O -> Phosphate + Riboflavin in the cytosol. ACP1 FMN (EC 3.1.3.2), encoded by WP_035474279.1.
- GTP + 3 H2O -> Formate + 2 H+ + Diphosphate + 2 5 Diamino 6 hydroxy 4 5 phosphoribosylamino pyrimidine in the cytosol. GTP cyclohydrolase II, encoded by WP_022063527.1.
- H+ + H2O + 2 5 Diamino 6 hydroxy 4 5 phosphoribosylamino pyrimidine -> 5-Amino-6-(5'-phosphoribosylamino)uracil + Ammonium in the cytosol. Diaminohydroxyphosphoribosylaminopyrimidine deaminase, no gene assigned.